Amino acids and related molecules in Lentibacillus halodurans CGMCC 1 3702
Subsystem of EMBL GEMs Lentibacillus halodurans CGMCC 1 3702, a genome-scale metabolic model of Lentibacillus halodurans CGMCC 1 3702. It holds 20 reactions and 18 genes.
The model file names no subsystems; reactions are grouped by the subsystem or pathway that their identifiers have in BiGG, VMH, KEGG or MetaCyc, so a group may be only a fragment of its pathway.

1. Tetrahydrodipicolinate acetyltransferase (APATi), EC 2.3.1.-, 2.3.1.89
   Acetyl-CoA + H2O + 2,3,4,5-Tetrahydrodipicolinate → CoA + N Acetyl L 2 amino 6 oxopimelate  (cytosol)
   Genes: WP_090241091.1

2. Acetyl L L diaminopimelate aminotransferase (APTA1i)
   L-Glutamate + N Acetyl L 2 amino 6 oxopimelate → 2-Oxoglutarate + N6 Acetyl LL 2 6 diaminopimelate  (cytosol)
   Genes: WP_090241035.1

3. N6 acetyl LL 2 6 diaminoheptanedioate amidohydrolase (ADPDA)
   H2O + N6 Acetyl LL 2 6 diaminopimelate ⇌ LL-2,6-Diaminoheptanedioate + Acetate  (cytosol)
   Genes: WP_090241057.1

4. Ornithine transaminase (ORNTA_1), EC 2.6.1.13
   2-Oxoglutarate + L Ornithine → L-Glutamate + L-Glutamate 5-semialdehyde  (cytosol)
   Genes: WP_090233534.1

5. Histidinol phosphate transaminase (HSTPTr), EC 2.6.1.9
   L-Glutamate + 3-(Imidazol-4-yl)-2-oxopropyl phosphate → 2-Oxoglutarate + H+ + L-Histidinol phosphate  (cytosol)
   Genes: WP_090232574.1 or WP_090236556.1

6. Ornithine transacetylase (ORNTAC_1), EC 2.3.1.35
   N2-Acetyl-L-ornithine + L-Glutamate ⇌ N-Acetyl-L-glutamate + L Ornithine  (cytosol)
   Genes: WP_090234180.1

7. Ornithine carbamoyltransferase (OCBT_1), EC 2.1.3.3
   Carbamoyl phosphate + L Ornithine ⇌ L-Citrulline + H+ + Phosphate  (cytosol)
   Genes: WP_090234665.1

8. Arginase (ARGN_1), EC 3.5.3.1
   L-Arginine + H2O → Urea + L Ornithine  (cytosol)
   Genes: WP_090237012.1

9. Dihydroxy acid dehydratase  2 3 dihydroxy 3 methylpentanoate (DHAD3)
   (R)-2,3-Dihydroxy-3-methylpentanoate → H2O + R 2 Oxo 3 methylpentanoate  (cytosol)

10. Isoleucine dehydrogenase (ILEDHr), EC 1.4.1.20, 1.4.1.9
   H2O + L-Isoleucine + NAD+ ⇌ H+ + NADH + Ammonium + R 2 Oxo 3 methylpentanoate  (cytosol)
   Genes: WP_090232349.1

11. Gamma glutamyltransferase (GGTAe2), EC 3.4.19, 3.4.19.13
   Reduced glutathione + H2O ⇌ Cys-Gly + L-Glutamate  (extracellular space)
   Genes: WP_090236344.1

12. 3 hydroxyisobutyrate dehydrogenase (HIBD)
   NAD+ + 3-Hydroxy-2-methylpropanoate → H+ + NADH + 2R 2 Methyl 3 oxopropanoate  (cytosol)

13. Imidazole glycerol 3 phosphate synthase (IG3PS_1), EC 2.4.2.-, 4.1.3.-, 4.3.2.
   L-Glutamine + 5-[(5-phospho-1-deoxyribulos-1-ylamino)methylideneamino]-1-(5-phosphoribosyl)imidazole-4-carboxamide → 5-Amino-1-(5-Phospho-D-ribosyl)imidazole-4-carboxamide + D-erythro-1-(Imidazol-4-yl)glycerol 3-phosphate + L-Glutamate + 2 H+  (cytosol)
   Genes: WP_090236562.1

14. Imidazoleglycerol phosphate dehydratase (IGPDH_1), EC 4.2.1.19
   D-erythro-1-(Imidazol-4-yl)glycerol 3-phosphate + H+ → H2O + 3-(Imidazol-4-yl)-2-oxopropyl phosphate  (cytosol)
   Genes: WP_090236554.1

15. Imidazolonepropionase (IZPN_1), EC 3.5.2, 3.5.2.7
   H2O + 4-Imidazolone-5-propanoate → N-Formimidoyl-L-glutamate  (cytosol)
   Genes: WP_090235377.1

16. Methylmalonate semialdehyde dehydrogenase  acylating (MMSDHir)
   CoA + NAD+ + S Methylmalonate semialdehyde → CO2 + NADH + Propanoyl-CoA  (cytosol)
   Genes: WP_090241481.1

17. Phosphoribosyl AMP cyclohydrolase (PRAMPC_1), EC 3.5.4.19
   H+ + H2O + 1-(5-Phosphoribosyl)-AMP → 1-(5-Phosphoribosyl)-5-[(5-phosphoribosylamino)methylideneamino]imidazole-4-carboxamide  (cytosol)
   Genes: WP_090236564.1

18. Tryptophanase  L cysteine (TRPAS1), EC 4.4.1.1, 4.4.1.28, 4.4.1.8
   L-Cysteine + H2O → H+ + Hydrogen sulfide + Ammonium + Pyruvate  (cytosol)
   Genes: WP_090233303.1

19. L methionine S oxide reductase  trdrd (METSR_S1), EC 1.8.4.13, 1.8.4.14
   Reduced thioredoxin + L Methionine S oxide → H2O + L-Methionine + Oxidized thioredoxin  (cytosol)
   Genes: WP_090232707.1

20. L methionine S oxide reductase  H2O2 (METSR_S2)
   Hydrogen peroxide + L-Methionine → H2O + L Methionine S oxide  (cytosol)
   Genes: WP_090232707.1